RNA processing > RNA modification > pseudouridylation > tRNA pseudouridine synthase (TruD)
Medicago truncatula, MapMan bin assignment (PLAZA 5.0)

Identifier: 16.5.3.3
Parent bin: RNA processing > RNA modification > pseudouridylation

Genes assigned to this bin (1):
- Medtr7g114850
